Hydrolases: acting on acid anhydrides (EC 3.6) in the metabolic network seed_Opt99287_1 of Salmonella typhimurium (strain LT2 / SGSC1412 / ATCC 700720)

- guanosine 3'-diphosphate 5'-triphosphate 5'-phosphohydrolase (rxn02449): guanosine 3'-diphosphate 5'-triphosphate + H2O => guanosine 3',5'-bis(diphosphate) + H(+) + phosphate [cytoplasm]. Genes: peg.3778. EC 3.6.1.40
- diphosphate phosphohydrolase (rxn00001): diphosphate + H2O => H(+) + 2 phosphate [cytoplasm]. Genes: peg.4248. EC 3.6.1.1
- 2'-Deoxyguanosine 5'-triphosphate diphosphohydrolase (rxn01351): dGTP + H2O => diphosphate + H(+) + dGMP [cytoplasm]. Genes: peg.2850. EC 3.6.1.55, 3.6.1.8
- 2'-Deoxyinosine-5'-triphosphate pyrophosphohydrolase (rxn02518): dITP + H2O => diphosphate + dIMP + H(+) [cytoplasm]. Genes: peg.2850. EC 3.6.1.66, 3.6.1.9
- Phosphoribosyl-ATP pyrophosphohydrolase (rxn02834): 1-(5-phospho-beta-D-ribosyl)-ATP + H2O => diphosphate + H(+) + 1-(5-phospho-beta-D-ribosyl)-5'-AMP [cytoplasm]. Genes: peg.2003. EC 3.6.1.31
- UDP-2,3-bis[(3R)-3-hydroxymyristoyl]-alpha-D-glucosamine 2,3-bis[(3R)-3-hydroxymyristoyl]-beta-D-glucosaminyl 1-phosphate phosphohydrolase (rxn03130): UDP-2-N,3-O-bis[(3R)-3-hydroxytetradecanoyl]-alpha-D-glucosamine + H2O => UMP + 2 H(+) + 2-N,3-O-bis[(3R)-3-hydroxytetradecanoyl]-alpha-D-glucosaminyl 1-phosphate [cytoplasm]. Genes: peg.520. EC 3.6.1.54
- UDP-glucose glucophosphohydrolase (rxn00212): UDP-alpha-D-glucose + H2O => UMP + alpha-D-glucose 1-phosphate + 2 H(+) [cytoplasm]. Genes: peg.479. EC 3.6.1.45, 3.6.1.8, 3.6.1.9
- ATP phosphohydrolase (rxn00062): ATP + H2O => ADP + H(+) + phosphate [cytoplasm]. EC 3.6.4.13, 5.6.2.4, 3.6.4.12, 5.6.2.3
- CDP-Diacylglycerol pyrophostatase (n-C14:0) (rxn08200): CDP-1,2-ditetradecanoylglycerol + H2O => CMP + 1,2-ditetradecanoyl-sn-glycerol 3-phosphate [cytoplasm]. Genes: peg.3918. EC 3.6.1.26
- CDP-Diacylglycerol pyrophostatase (n-C14:1) (rxn08201): CDP-1,2-ditetradec-7-enoylglycerol + H2O => CMP + 1,2-ditetradec-7-enoyl-sn-glycerol 3-phosphate [cytoplasm]. Genes: peg.3918. EC 3.6.1.26
- CDP-Diacylglycerol pyrophostatase (n-C16:0) (rxn08202): CDP-1,2-dihexadecanoylglycerol + H2O => CMP + 1,2-dihexadecanoyl-sn-glycerol 3-phosphate [cytoplasm]. Genes: peg.3918. EC 3.6.1.26
- CDP-Diacylglycerol pyrophostatase (n-C16:1) (rxn08203): CDP-1,2-dihexadec-9-enoylglycerol + H2O => CMP + 1,2-dihexadec-9-enoyl-sn-glycerol 3-phosphate [cytoplasm]. Genes: peg.3918. EC 3.6.1.26
- CDP-Diacylglycerol pyrophostatase (n-C18:0) (rxn08204): 1,2-dioctadecanoyl-sn-glycero-3-cytidine 5'-diphosphate + H2O => CMP + 1,2-dioctadecanoyl-sn-glycerol 3-phosphate [cytoplasm]. Genes: peg.3918. EC 3.6.1.26
- CDP-Diacylglycerol pyrophostatase (n-C18:1) (rxn08205): CDP-1,2-dioctadec-11-enoylglycerol + H2O => CMP + 1,2-dioctadec-11-enoyl-sn-glycerol 3-phosphate [cytoplasm]. Genes: peg.3918. EC 3.6.1.26
- XTP pyrophosphohydrolase (rxn01962): XTP + H2O => XMP + diphosphate + H(+) [cytoplasm]. Genes: peg.2850. EC 3.6.1.66, 3.6.1.9
- GTP diphosphohydrolase (diphosphate-forming) (rxn00301): GTP + H2O => GMP + diphosphate + H(+) [cytoplasm]. Genes: peg.2850. EC 3.6.1.55, 3.6.1.9, 3.6.1.8
- Uridine triphosphate pyrophosphohydrolase (rxn00463): UTP + H2O => diphosphate + UMP + H(+) [cytoplasm]. Genes: peg.2850. EC 3.6.1.9
- Inosine 5'-triphosphate pyrophosphohydrolase (rxn00514): ITP + H2O => IMP + diphosphate + H(+) [cytoplasm]. Genes: peg.2850. EC 3.6.1.66, 3.6.1.9
- P1,P4-bis(5'-adenosyl)-tetraphosphate nucleotidebisphosphohydrolase (rxn00095): P(1),P(4)-bis(5'-adenosyl) tetraphosphate + H2O => 2 ADP + 2 H(+) [cytoplasm]. Genes: peg.87. EC 3.6.1.41
- CDP-Diacylglycerol pyrophostatase (n-C12:0) (rxn08199): CDP-1,2-didodecanoylglycerol + H2O => CMP + H(+) + 1,2-didodecanoyl-sn-glycerol 3-phosphate [cytoplasm]. Genes: peg.3918. EC 3.6.1.26
- undecaprenyl-diphosphate phosphohydrolase (rxn03901): di-trans,octa-cis-undecaprenyl diphosphate + H2O => all-trans-undecaprenyl phosphate + H(+) + phosphate [cytoplasm]. Genes: peg.3096. EC 3.6.1.27
- ADP-ribose ribophosphohydrolase (rxn00775): ADP-beta-D-ribose + H2O => alpha-D-ribofuranose 5-phosphate + AMP + 2 H(+) [cytoplasm]. Genes: peg.3076. EC 3.6.1.13, 3.6.1.53
- 3-Phospho-D-glyceroyl phosphate phosphohydrolase (rxn01103): (2R)-3-phospho-glyceroyl phosphate + H2O => H(+) + (2R)-3-phosphoglycerate + phosphate [cytoplasm]. Genes: peg.1050. EC 3.6.1.7
- Acetyl phosphate phosphohydrolase (rxn00227): acetyl phosphate + H2O => H(+) + acetate + phosphate [cytoplasm]. Genes: peg.1050. EC 3.6.1.7
- dUTP nucleotidohydrolase (rxn01519): dUTP + H2O => diphosphate + H(+) + dUMP [cytoplasm]. Genes: peg.2850 or peg.3607. EC 3.6.1.23
